D-alanine biosynthesis in Thalassolituus oleivorans MIL-1

Class: Amino-acid biosynthesis. Proteins placed by automatic annotation (unreviewed entries).

Sub-pathway: D-alanine from L-alanine
Step 1 of 1: alanine racemase (EC 5.1.1.1). Genes: TOL_3309 (M5DVV4)
  L-alanine = D-alanine [RHEA:20249]
